One subsystem of Roseitalea-porphyridii (paromita98/RECONSTRUCTION-OF-GENOME-SCALE-METABOLIC-MODEL), a genome-scale metabolic model of Roseitalea porphyridii: 38 reactions and 3 genes.

- CoA + 3-Oxoadipyl-CoA => Acetyl-CoA + Succinyl-CoA in the cytosol. Succinyl-CoA:acetyl-CoA C-acyltransferase (EC 2.3.1.9, 2.3.1.16), no gene assigned.
- Acetyl-CoA + Propionyl-CoA <=> CoA + 2-Methylacetoacetyl-CoA in the cytosol. acetyl-CoA:propanoyl-CoA 2-C-acetyltransferase (EC 2.3.1.9, 2.3.1.16), no gene assigned.
- Acetyl-CoA + Butyryl-CoA <=> CoA + 3-Oxohexanoyl-CoA in the cytosol. butanoyl-CoA:acetyl-CoA C-butanoyltransferase (EC 2.3.1.9, 2.3.1.16), no gene assigned.
- NAD + (S)-Hydroxyhexanoyl-CoA <=> H+ + NADH + 3-Oxohexanoyl-CoA in the cytosol. (S)-Hydroxyhexanoyl-CoA:NAD+ oxidoreductase (EC 1.1.1.35), encoded by NZ_CP036532_1_2273788_2271812 or NZ_CP036532_1_379299_381452.
- Acetyl-CoA + Octanoyl-CoA <=> CoA + 3-Oxodecanoyl-CoA in the cytosol. Octanoyl-CoA:acetyl-CoA C-acyltransferase (EC 2.3.1.9, 2.3.1.16), no gene assigned.
- NAD + (S)-Hydroxydecanoyl-CoA <=> H+ + NADH + 3-Oxodecanoyl-CoA in the cytosol. (S)-Hydroxydecanoyl-CoA:NAD+ oxidoreductase (EC 1.1.1.35), encoded by NZ_CP036532_1_2273788_2271812 or NZ_CP036532_1_379299_381452.
- Acetyl-CoA + Myristoyl-CoA <=> CoA + 3-Oxopalmitoyl-CoA in the cytosol. myristoyl-CoA:acetylCoA C-myristoyltransferase (EC 2.3.1.9, 2.3.1.16), no gene assigned.
- NAD + (S)-3-Hydroxyhexadecanoyl-CoA <=> H+ + NADH + 3-Oxopalmitoyl-CoA in the cytosol. (S)-3-Hydroxyhexadecanoyl-CoA:NAD+ oxidoreductase (EC 1.1.1.35), encoded by NZ_CP036532_1_2273788_2271812 or NZ_CP036532_1_379299_381452.
- Acetyl-CoA + Decanoyl-CoA <=> CoA + 3-Oxododecanoyl-CoA in the cytosol. Decanoyl-CoA:acetyl-CoA C-acyltransferase (EC 2.3.1.9, 2.3.1.16), no gene assigned.
- NAD + (S)-3-Hydroxydodecanoyl-CoA <=> H+ + NADH + 3-Oxododecanoyl-CoA in the cytosol. (S)-3-Hydroxydodecanoyl-CoA:NAD+ oxidoreductase (EC 1.1.1.35), encoded by NZ_CP036532_1_2273788_2271812 or NZ_CP036532_1_379299_381452.
- Acetyl-CoA + Hexanoyl-CoA <=> CoA + 3-Oxooctanoyl-CoA in the cytosol. Hexanoyl-CoA:acetyl-CoA C-acyltransferase (EC 2.3.1.9, 2.3.1.16), no gene assigned.
- NAD + (S)-Hydroxyoctanoyl-CoA <=> H+ + NADH + 3-Oxooctanoyl-CoA in the cytosol. (S)-Hydroxyoctanoyl-CoA:NAD+ oxidoreductase (EC 1.1.1.35), encoded by NZ_CP036532_1_2273788_2271812 or NZ_CP036532_1_379299_381452.
- CoA + Benzoyl acetyl-CoA <=> H+ + Acetyl-CoA + Benzoyl-CoA in the cytosol. rxn03796 (EC 2.3.1.9, 2.3.1.16), no gene assigned.
- Acetyl-CoA + Acyl-CoA <=> CoA + 3-Oxoacyl-CoA in the cytosol. Acyl-CoA:acetyl-CoA C-acyltransferase (EC 2.3.1.9, 2.3.1.16), no gene assigned.
- NAD + (S)-3-Hydroxyacyl-CoA <=> H+ + NADH + 3-Oxoacyl-CoA in the cytosol. (3S)-3-Hydroxyacyl-CoA:NAD+ oxidoreductase (EC 1.1.1.35), encoded by NZ_CP036532_1_2273788_2271812 or NZ_CP036532_1_379299_381452.
- Acetyl-CoA + Lauroyl-CoA <=> CoA + 3-Oxotetradecanoyl-CoA in the cytosol. Lauroyl-CoA:acetyl-CoA C-acyltransferase (EC 2.3.1.9, 2.3.1.16), no gene assigned.
- H+ + NADH + 3-Oxotetradecanoyl-CoA => NAD + (S)-3-Hydroxytetradecanoyl-CoA in the cytosol. (S)-3-Hydroxytetradecanoyl-CoA:NAD+ oxidoreductase (EC 1.1.1.35), encoded by NZ_CP036532_1_2273788_2271812 or NZ_CP036532_1_379299_381452.
- Acetyl-CoA + OPC6-CoA <=> CoA + 3-Oxo-OPC8-CoA in the cytosol. rxn07681 (EC 2.3.1.9, 2.3.1.16), no gene assigned.
- NAD + 3-Hydroxy-OPC8-CoA <=> H+ + NADH + 3-Oxo-OPC8-CoA in the cytosol. rxn07680 (EC 1.1.1.35), encoded by NZ_CP036532_1_2273788_2271812 or NZ_CP036532_1_379299_381452.
- Acetyl-CoA + OPC4-CoA <=> CoA + 3-Oxo-OPC6-CoA in the cytosol. rxn07685 (EC 2.3.1.9, 2.3.1.16), no gene assigned.
- NAD + 3-Hydroxy-OPC6-CoA <=> H+ + NADH + 3-Oxo-OPC6-CoA in the cytosol. rxn07684 (EC 1.1.1.35), encoded by NZ_CP036532_1_2273788_2271812 or NZ_CP036532_1_379299_381452.
- Acetyl-CoA + (+)-7-Isojasmonic acid CoA <=> CoA + 3-Oxo-OPC4-CoA in the cytosol. rxn07689 (EC 2.3.1.9, 2.3.1.16), no gene assigned.
- NAD + 3-Hydroxy-OPC4-CoA <=> H+ + NADH + 3-Oxo-OPC4-CoA in the cytosol. rxn07688 (EC 1.1.1.35), encoded by NZ_CP036532_1_2273788_2271812 or NZ_CP036532_1_379299_381452.
- Acetyl-CoA + (4Z,7Z,10Z,13Z,16Z,19Z)-Docosahexaenoyl-CoA <=> CoA + (6Z,9Z,12Z,15Z,18Z,21Z)-3-Oxotetracosahexa-6,9,12,15,18,21-enoyl-CoA in the cytosol. rxn07727 (EC 2.3.1.9, 2.3.1.16), no gene assigned.
- Acetyl-CoA + (4Z,7Z,10Z,13Z,16Z)-Docosapentaenoyl-CoA <=> CoA + (6Z,9Z,12Z,15Z,18Z)-3-Oxotetracosapenta-6,9,12,15,18-enoyl-CoA in the cytosol. rxn07743 (EC 2.3.1.9, 2.3.1.16), no gene assigned.
- CoA + 7-Methyl-3-oxo-6-octenoyl-CoA <=> Acetyl-CoA + 5-Methylhex-4-enoyl-CoA in the cytosol. 7-methyl-3-oxo-6-octenoyl-CoA:acetyl-CoA C-acyltransferase (EC 2.3.1.9, 2.3.1.16), no gene assigned.
- CoA + 5-Methyl-3-oxo-4-hexenoyl-CoA <=> H+ + Acetyl-CoA + Dimethylacryloyl-CoA in the cytosol. 3-methylcrotonyl-CoA:acetyl-CoA C-acyltransferase (EC 2.3.1.9, 2.3.1.16), no gene assigned.
- NAD + (S)-3-Hydroxybutyryl-CoA <=> H+ + NADH + Acetoacetyl-CoA in the cytosol. (S)-3-Hydroxybutanoyl-CoA:NAD+ oxidoreductase (EC 1.1.1.35), encoded by NZ_CP036532_1_2273788_2271812 or NZ_CP036532_1_379299_381452.
- NAD + 3alpha,7alpha,24-Trihydroxy-5beta-cholestanoyl-CoA <=> H+ + NADH + 3alpha,7alpha-Dihydroxy-5beta-24-oxocholestanoyl-CoA in the cytosol. 3alpha,7alpha,24-trihydroxy-5beta-cholestanoyl-CoA:NAD+ oxidoreductase (EC 1.1.1.35), encoded by NZ_CP036532_1_2273788_2271812 or NZ_CP036532_1_379299_381452.
- CoA + 3alpha,7alpha-Dihydroxy-5beta-24-oxocholestanoyl-CoA => Propionyl-CoA + Chenodeoxyglycocholoyl-CoA in the cytosol. acetyl-CoA C-acyltransferase, putative / 3-ketoacyl-CoA thiolase, putative (EC 2.3.1.9, 2.3.1.16), no gene assigned.
- NAD + 3alpha,7alpha,12alpha,24-Tetrahydroxy-5beta-cholestanoyl-CoA <=> H+ + NADH + 3alpha,7alpha,12alpha-Trihydroxy-5beta-24-oxocholestanoyl-CoA in the cytosol. 3alpha,7alpha,12alpha,24-tetrahydroxy-5beta-cholestanoyl-CoA:NAD+ oxidoreductase (EC 1.1.1.35), encoded by NZ_CP036532_1_2273788_2271812 or NZ_CP036532_1_379299_381452.
- NAD + (24R,25R)-3alpha,7alpha,12alpha,24-Tetrahydroxy-5beta-cholestan-26- oyl-CoA <=> H+ + NADH + 3alpha,7alpha,12alpha-Trihydroxy-5beta-24-oxocholestanoyl-CoA in the cytosol. 3alpha,7alpha,12alpha,24-tetrahydroxy-5beta-cholestanoyl-CoA:NAD+ oxidoreductase (EC 1.1.1.35), encoded by NZ_CP036532_1_2273788_2271812 or NZ_CP036532_1_379299_381452.
- NAD + (Hydroxymethylphenyl)succinyl-CoA <=> H+ + NADH + Benzoylsuccinyl-CoA in the cytosol. (3S)-3-Hydroxyacyl-CoA:NAD+ oxidoreductase (EC 1.1.1.35), encoded by NZ_CP036532_1_2273788_2271812 or NZ_CP036532_1_379299_381452.
- H+ + NADH + 3-Oxoadipyl-CoA => NAD + (3S)-3-Hydroxyadipyl-CoA in the cytosol. (S)-3-hydroxyacyl-CoA:NAD+ oxidoreductase (EC 1.1.1.35), encoded by NZ_CP036532_1_2273788_2271812 or NZ_CP036532_1_379299_381452.
- NAD + 3-Hydroxy-5-methylhex-4-enoyl-CoA <=> H+ + NADH + 5-Methyl-3-oxo-4-hexenoyl-CoA in the cytosol. 3-hydroxy-5-methylhex-4-enoyl-CoA:NAD+ oxidoreductase (EC 1.1.1.35), encoded by NZ_CP036532_1_2273788_2271812 or NZ_CP036532_1_379299_381452.
- NAD + (S)-3-Hydroxyoctadecanoyl-CoA => H+ + NADH + 3-Oxostearoyl-CoA in the cytosol. 3-hydroxyacyl-CoA dehydrogenase (3-oxooctadecanoyl-CoA) (EC 1.1.1.35), encoded by NZ_CP036532_1_2273788_2271812 or NZ_CP036532_1_379299_381452.
- CoA + 3-Oxostearoyl-CoA => H+ + Acetyl-CoA + Palmitoyl-CoA in the cytosol. 3-ketoacyl-CoA thiolase (EC 2.3.1.9, 2.3.1.16), no gene assigned.
- NAD + (2R)-3-hydroxy-2-methylpropanoate <=> H+ + NADH + (2S)-2-methyl-3-oxopropanoate in the cytosol. 3-Hydroxy-2-methylpropanoate:NAD+ oxidoreductase (EC 1.1.1.35), encoded by NZ_CP036532_1_2273788_2271812 or NZ_CP036532_1_379299_381452 or NZ_CP036532_1_904316_905152.

Subsystem: androstenedione degradation